A KEGG organism pathway
Organism: Metamycoplasma phocicerebrale (Prokaryotes > Bacteria > Mycoplasmatota > Metamycoplasma)
Genes are placed on KEGG's reference pathway by orthology. The organism may not use every step.

Genes
DMC14_001175: ATP F0F1 synthase subunit alpha [K02111; EC 7.1.2.2, 7.2.2.1]
DMC14_002365: F0F1 ATP synthase subunit alpha [K02111; EC 7.1.2.2, 7.2.2.1]
DMC14_002935: ATP F0F1 synthase subunit alpha [K02111; EC 7.1.2.2, 7.2.2.1]
DMC14_001170: F0F1 ATP synthase subunit beta [K02112; EC 7.1.2.2, 7.2.2.1]
atpD (DMC14_002355): F0F1 ATP synthase subunit beta [K02112; EC 7.1.2.2, 7.2.2.1]
DMC14_002940: F0F1 ATP synthase subunit beta [K02112; EC 7.1.2.2, 7.2.2.1]
atpG (DMC14_002360): ATP synthase F1 subunit gamma [K02115]
DMC14_002370: F0F1 ATP synthase subunit delta [K02113]
DMC14_002350: F0F1 ATP synthase subunit epsilon [K02114]
DMC14_002385: F0F1 ATP synthase subunit A [K02108]
DMC14_002375: hypothetical protein [K02109]
atpE (DMC14_002380): ATP synthase F0 subunit C [K02110]
DMC14_001725: inorganic diphosphatase [K01507; EC 3.6.1.1]

This pathway is Oxidative phosphorylation - Metamycoplasma phocicerebrale.
KEGG pathway mphc00190
Class: Metabolism > Energy metabolism

Modules complete in this genome
F-type ATPase, prokaryotes and chloroplasts (M00157)
